MapMan bin: Lipid metabolism > fatty acid metabolism > fatty acid transport
Species: Oryza sativa Japonica Group
Database: MapMan bin assignment (MapMan store resource 541)
Identifier: 5.1.8
Parent bin: Lipid metabolism > fatty acid metabolism
Child terms with annotated genes: Lipid metabolism > fatty acid metabolism > fatty acid transport > fatty acid export protein (FAX) (5); Lipid metabolism > fatty acid metabolism > fatty acid transport > peroxisomal fatty acid transporter (PXA1) (2); Lipid metabolism > fatty acid metabolism > fatty acid transport > fatty acid transporter (ABCA) (1)

Lipid metabolism > fatty acid metabolism > fatty acid transport > fatty acid export protein (FAX) (5):
LOC4336119, LOC4340827, LOC4333338, LOC4333277, LOC4327612

Lipid metabolism > fatty acid metabolism > fatty acid transport > peroxisomal fatty acid transporter (PXA1) (2):
LOC4337574, LOC4324471

Lipid metabolism > fatty acid metabolism > fatty acid transport > fatty acid transporter (ABCA) (1):
- LOC4345497 (ABC transporter A family member 2)
